IMP biosynthesis via salvage pathway in Microbacterium proteolyticum

Class: Purine metabolism. Proteins placed by automatic annotation (unreviewed entries).

Sub-pathway: IMP from hypoxanthine
Step 1 of 1: hypoxanthine phosphoribosyltransferase (EC 2.4.2.8). Genes: FHS07_000869 (A0A7W5CH69)
  IMP + diphosphate = hypoxanthine + 5-phospho-alpha-D-ribose 1-diphosphate [RHEA:17973]
  GMP + diphosphate = guanine + 5-phospho-alpha-D-ribose 1-diphosphate [RHEA:25424]
